A KEGG organism pathway
Organism: Chlamydia felis Fe/C-56 (Prokaryotes > Bacteria > Chlamydiota > Chlamydia)
Genes are placed on KEGG's reference pathway by orthology. The organism may not use every step.

[Reaction sequence 1]
1) Glycerone phosphate <=> D-Glyceraldehyde 3-phosphate. D-Glyceraldehyde 3-phosphate <=> Glycerone phosphate (R01015, EC 5.3.1.1). Catalysed by triosephosphate isomerase (TIM): tpiS (CF0695).
2) D-Glyceraldehyde 3-phosphate <=> 3-Phospho-D-glyceroyl phosphate. D-Glyceraldehyde 3-phosphate + Orthophosphate + NAD+ <=> 3-Phospho-D-glyceroyl phosphate + NADH + H+ (R01061, EC 1.2.1.12). Catalysed by glyceraldehyde 3-phosphate dehydrogenase (phosphorylating): gapA (CF0890).
3) 3-Phospho-D-glyceroyl phosphate <=> 3-Phospho-D-glycerate. ATP + 3-Phospho-D-glycerate <=> ADP + 3-Phospho-D-glyceroyl phosphate (R01512, EC 2.7.2.3). Catalysed by phosphoglycerate kinase: pgk (CF0943).
4) 3-Phospho-D-glycerate <=> 2-Phospho-D-glycerate. 2-Phospho-D-glycerate <=> 3-Phospho-D-glycerate (R01518, EC 5.4.2.11). Catalysed by 2,3-bisphosphoglycerate-dependent phosphoglycerate mutase: pgmA (CF0110).
5) 2-Phospho-D-glycerate <=> Phosphoenolpyruvate. 2-Phospho-D-glycerate <=> Phosphoenolpyruvate + H2O (R00658, EC 4.2.1.11). Catalysed by enolase 1/2/3: eno (CF0051).
6) Phosphoenolpyruvate => Pyruvate. ATP + Pyruvate <=> ADP + Phosphoenolpyruvate (R00200, EC 2.7.1.40). Catalysed by pyruvate kinase: pyk (CF0336).

[Reaction sequence 2]
1) Pyruvate + Thiamin diphosphate => 2-(alpha-Hydroxyethyl)thiamine diphosphate. Pyruvate + Thiamin diphosphate <=> 2-(alpha-Hydroxyethyl)thiamine diphosphate + CO2 (R00014, EC 1.2.4.1). Catalysed by pyruvate dehydrogenase E1 component subunit alpha: pdhA (CF0529); pyruvate dehydrogenase E1 component subunit beta: pdhB (CF0530).
2) 2-(alpha-Hydroxyethyl)thiamine diphosphate + Enzyme N6-(lipoyl)lysine <=> [Dihydrolipoyllysine-residue acetyltransferase] S-acetyldihydrolipoyllysine + Thiamin diphosphate (R03270, EC 1.2.4.1). Catalysed by pyruvate dehydrogenase E1 component subunit alpha: pdhA; pyruvate dehydrogenase E1 component subunit beta: pdhB.
3) [Dihydrolipoyllysine-residue acetyltransferase] S-acetyldihydrolipoyllysine <=> Acetyl-CoA + Enzyme N6-(dihydrolipoyl)lysine. Acetyl-CoA + Enzyme N6-(dihydrolipoyl)lysine <=> CoA + [Dihydrolipoyllysine-residue acetyltransferase] S-acetyldihydrolipoyllysine (R02569, EC 2.3.1.12). Catalysed by pyruvate dehydrogenase E2 component (dihydrolipoyllysine-residue acetyltransferase): pdhC (CF0531).
  Alternative to steps 1-3: Pyruvate => Acetyl-CoA. Pyruvate + CoA + NAD+ <=> Acetyl-CoA + CO2 + NADH + H+ (R00209, EC 1.2.1.104). Catalysed by pyruvate dehydrogenase E1 component subunit alpha: pdhA; pyruvate dehydrogenase E1 component subunit beta: pdhB; dihydrolipoyl dehydrogenase: lpdA (CF0081); pyruvate dehydrogenase E2 component (dihydrolipoyllysine-residue acetyltransferase): pdhC.
4) Enzyme N6-(dihydrolipoyl)lysine <=> Enzyme N6-(lipoyl)lysine. Enzyme N6-(dihydrolipoyl)lysine + NAD+ <=> Enzyme N6-(lipoyl)lysine + NADH + H+ (R07618, EC 1.8.1.4). Catalysed by dihydrolipoyl dehydrogenase: lpdA.

[Reaction sequence 3 (genes listed for only part of it)]
1) alpha-D-Glucose => alpha-D-Glucose 6-phosphate. Reaction R01786 or R02189 or R09085. No gene is listed for this step.
2) alpha-D-Glucose 6-phosphate <=> D-Fructose 6-phosphate (R13199, EC 5.3.1.9). Catalysed by glucose-6-phosphate isomerase: pgi (CF0280).
3) D-Fructose 6-phosphate => D-Fructose 1,6-bisphosphate. ATP + D-Fructose 6-phosphate <=> ADP + D-Fructose 1,6-bisphosphate (R00756, EC 2.7.1.11). Catalysed by 6-phosphofructokinase 1: pfkA2 (CF0395).
4) D-Fructose 1,6-bisphosphate <=> Glycerone phosphate + D-Glyceraldehyde 3-phosphate (R01068, EC 4.1.2.13). Catalysed by fructose-bisphosphate aldolase, class I: dhnA (CF0509).
5) Glycerone phosphate <=> D-Glyceraldehyde 3-phosphate. Reaction R01015 (tpiS), as in step 1 of reaction sequence 1.
6) D-Glyceraldehyde 3-phosphate <=> 3-Phospho-D-glyceroyl phosphate. Reaction R01061 (gapA), as in step 2 of reaction sequence 1.
7) 3-Phospho-D-glyceroyl phosphate <=> 3-Phospho-D-glycerate. Reaction R01512 (pgk), as in step 3 of reaction sequence 1.
8) 3-Phospho-D-glycerate <=> 2-Phospho-D-glycerate. Reaction R01518 (pgmA), as in step 4 of reaction sequence 1.
9) 2-Phospho-D-glycerate <=> Phosphoenolpyruvate. Reaction R00658 (eno), as in step 5 of reaction sequence 1.
10) Phosphoenolpyruvate => Pyruvate. Reaction R00200 (pyk), as in step 6 of reaction sequence 1.

[Reaction sequence 4 (genes listed for only part of it)]
1) Oxaloacetate => Phosphoenolpyruvate. GTP + Oxaloacetate <=> GDP + Phosphoenolpyruvate + CO2 (R00431, EC 4.1.1.32). Catalysed by phosphoenolpyruvate carboxykinase (GTP): pckA (CF0098). Alternatively: ITP + Oxaloacetate <=> IDP + Phosphoenolpyruvate + CO2 (R00726, EC 4.1.1.32). Catalysed by phosphoenolpyruvate carboxykinase (GTP): pckA.
2) Phosphoenolpyruvate <=> 2-Phospho-D-glycerate. Reaction R00658 (eno), as in step 5 of reaction sequence 1.
3) 2-Phospho-D-glycerate <=> 3-Phospho-D-glycerate. Reaction R01518 (pgmA), as in step 4 of reaction sequence 1.
4) 3-Phospho-D-glycerate <=> 3-Phospho-D-glyceroyl phosphate. Reaction R01512 (pgk), as in step 3 of reaction sequence 1.
5) 3-Phospho-D-glyceroyl phosphate <=> D-Glyceraldehyde 3-phosphate. Reaction R01061 (gapA), as in step 2 of reaction sequence 1.
6) D-Glyceraldehyde 3-phosphate <=> Glycerone phosphate. Reaction R01015 (tpiS), as in step 1 of reaction sequence 1.
7) Glycerone phosphate + D-Glyceraldehyde 3-phosphate <=> D-Fructose 1,6-bisphosphate. Reaction R01068 (dhnA), as in step 4 of reaction sequence 3.
8) D-Fructose 1,6-bisphosphate => D-Fructose 6-phosphate. Reaction R00762. No gene is listed for this step.

[Further reactions]
  alpha-D-Glucose 6-phosphate <=> beta-D-Glucose 6-phosphate (R02739, EC 5.3.1.9). Catalysed by glucose-6-phosphate isomerase: pgi.
  alpha-D-Glucose 6-phosphate <=> beta-D-Fructose 6-phosphate (R02740, EC 5.3.1.9). Catalysed by glucose-6-phosphate isomerase: pgi.
  D-Fructose 6-phosphate <=> D-Fructose 1,6-bisphosphate. Diphosphate + D-Fructose 6-phosphate <=> Orthophosphate + D-Fructose 1,6-bisphosphate (R00764, EC 2.7.1.90). Catalysed by diphosphate-dependent phosphofructokinase: pfkA1 (CF0393).

Name of this pathway: Glycolysis / Gluconeogenesis - Chlamydia felis Fe/C-56
KEGG pathway cfe00010
Class: Metabolism > Carbohydrate metabolism

[Modules complete in this genome]
  Glycolysis, core module involving three-carbon compounds (M00002)
  Pyruvate oxidation, pyruvate => acetyl-CoA (M00307)
